Novobiocin biosynthesis - Vibrio coralliilyticus RE98
KEGG pathway vcy00401
Organism: Vibrio coralliilyticus RE98 (Prokaryotes > Bacteria > other Gammaproteobacteria > Vibrio)
Derived from the reference map by orthology, which does not show that the pathway is active here.
Class: Metabolism > Biosynthesis of other secondary metabolites

Reactions
* L-Tyrosine <=> 3-(4-Hydroxyphenyl)pyruvate. L-Tyrosine + 2-Oxoglutarate <=> 3-(4-Hydroxyphenyl)pyruvate + L-Glutamate (R00734, EC 2.6.1.1, 2.6.1.57, 2.6.1.9). Catalysed by aspartate aminotransferase: IX92_19790; histidinol-phosphate aminotransferase: IX92_09525, IX92_17670; aromatic-amino-acid transaminase: IX92_05460.
* Prephenate => 3-(4-Hydroxyphenyl)pyruvate. Prephenate + NAD+ <=> 3-(4-Hydroxyphenyl)pyruvate + CO2 + NADH + H+ (R01728, EC 1.3.1.12). Catalysed by chorismate mutase / prephenate dehydrogenase: tyrA (IX92_02130).
